Pathway: Methane metabolism - Maribacter hydrothermalis
KEGG pathway mart00680
Organism: Maribacter hydrothermalis (Prokaryotes > Bacteria > Bacteroidota > Maribacter)
The steps and any description are KEGG's general ones. This genome's genes are matched to them by orthology.
Class: Metabolism > Energy metabolism

## Serine biosynthesis, glycerate-3P => serine (module M00020, partly present)
1) 3-Phospho-D-glycerate => 3-Phosphonooxypyruvate. 3-Phospho-D-glycerate + NAD+ <=> 3-Phosphonooxypyruvate + NADH + H+ (R01513, EC 1.1.1.95). Catalysed by D-3-phosphoglycerate dehydrogenase / 2-oxoglutarate reductase: BTR34_00175, BTR34_09950, BTR34_10145, BTR34_16750.
2) 3-Phosphonooxypyruvate => O-Phospho-L-serine. O-Phospho-L-serine + 2-Oxoglutarate <=> 3-Phosphonooxypyruvate + L-Glutamate (R04173, EC 2.6.1.52). Catalysed by phosphoserine aminotransferase: BTR34_16755.
3) O-Phospho-L-serine => L-Serine. Reaction R00582. No gene is listed for this step.

## Formaldehyde assimilation, xylulose monophosphate pathway (module M00344, partly present)
1) Formaldehyde => Glycerone. Reaction R01440. No gene is listed for this step.
2) Glycerone => Glycerone phosphate. Reaction R01011. No gene is listed for this step.
3) Glycerone phosphate <=> D-Fructose 1,6-bisphosphate. D-Fructose 1,6-bisphosphate <=> Glycerone phosphate + D-Glyceraldehyde 3-phosphate (R01068, EC 4.1.2.13). Catalysed by fructose-bisphosphate aldolase, class II: BTR34_03970.
4) D-Fructose 1,6-bisphosphate => D-Fructose 6-phosphate. D-Fructose 1,6-bisphosphate + H2O <=> D-Fructose 6-phosphate + Orthophosphate (R00762, EC 3.1.3.11). Catalysed by fructose-1,6-bisphosphatase I: BTR34_10095.

## Further reactions
Glycine => L-Serine. 5,10-Methylenetetrahydrofolate + Glycine + H2O <=> Tetrahydrofolate + L-Serine (R00945, EC 2.1.2.1). Catalysed by glycine hydroxymethyltransferase: glyA (BTR34_18235).
2-Phospho-D-glycerate <=> Phosphoenolpyruvate. 2-Phospho-D-glycerate <=> Phosphoenolpyruvate + H2O (R00658, EC 4.2.1.11). Catalysed by enolase 1/2/3: BTR34_11820.
Phosphoenolpyruvate => Oxaloacetate. Orthophosphate + Oxaloacetate <=> H2O + Phosphoenolpyruvate + CO2 (R00345, EC 4.1.1.31). Catalysed by phosphoenolpyruvate carboxylase: BTR34_03475.
Oxaloacetate => (S)-Malate. (S)-Malate + NAD+ <=> Oxaloacetate + NADH + H+ (R00342, EC 1.1.1.37). Catalysed by malate dehydrogenase: BTR34_12535.
Coenzyme M 7-mercaptoheptanoylthreonine-phosphate heterodisulfide => Coenzyme B + Coenzyme M. Coenzyme M 7-mercaptoheptanoylthreonine-phosphate heterodisulfide + Dihydromethanophenazine <=> Coenzyme B + Coenzyme M + Methanophenazine (R04540, EC 1.8.98.1). Catalysed by heterodisulfide reductase subunit D: BTR34_14710.
Acetate <=> Acetyl phosphate. ATP + Acetate <=> ADP + Acetyl phosphate (R00315, EC 2.7.2.1). Catalysed by acetate kinase: BTR34_02345.
Acetyl phosphate <=> Acetyl-CoA. Acetyl-CoA + Orthophosphate <=> CoA + Acetyl phosphate (R00230, EC 2.3.1.8). Catalysed by phosphate acetyltransferase: BTR34_02340.
Acetate <=> Acetyl-CoA. ATP + Acetate + CoA <=> AMP + Diphosphate + Acetyl-CoA (R00235, EC 6.2.1.1). Catalysed by acetyl-CoA synthetase: BTR34_14560.
(2R)-3-Sulfolactate => 3-Sulfopyruvate. (2R)-3-Sulfolactate + NAD+ <=> 3-Sulfopyruvate + NADH + H+ (R07136, EC 1.1.1.37). Catalysed by malate dehydrogenase: BTR34_12535.
D-Fructose 6-phosphate => D-Fructose 1,6-bisphosphate. ATP + D-Fructose 6-phosphate <=> ADP + D-Fructose 1,6-bisphosphate (R00756, EC 2.7.1.11). Catalysed by 6-phosphofructokinase 1: BTR34_14670; ATP-dependent phosphofructokinase / diphosphate-dependent phosphofructokinase: BTR34_05445.
L-Serine => 5,10-Methylenetetrahydromethanopterin. L-Serine + 5,6,7,8-Tetrahydromethanopterin <=> 5,10-Methylenetetrahydromethanopterin + Glycine + H2O (R09099, EC 2.1.2.1). Catalysed by glycine hydroxymethyltransferase: glyA.
2-Phospho-D-glycerate <=> 3-Phospho-D-glycerate (R01518, EC 5.4.2.12). Catalysed by 2,3-bisphosphoglycerate-independent phosphoglycerate mutase: BTR34_03845.
